Organism: Jiangella alkaliphila DSM 45079, genome GCF_900105925.1 (Actinomycetota); 1 of 14 orthologous groups of one pathway present.

- AbfR1, Transcriptional regulator of archaellar biosynthesis/biofilm formation AfbR (COG3355): BLV05_RS28575 (WP_063932608.1, 315 aa)
Not found in this genome: ArlA (COG1681), ArlJ (COG1955), ArlH (COG2874), ArlD (COG3351), ArlC (COG3352), ArlF (COG3353), ArlG (COG3354), ArnR (COG4742), ArlK (COG6082), ArlX (COG6090), CheF (COG2469), EarA (COG3373), TbsP (COG6084)

Pathway or system: Archaella.
